MapMan bin: Protein biosynthesis > ribosome biogenesis > rRNA biosynthesis > ITS2 rRNA removal > rRNA processing factor (APUM24)
Species: Panicum hallii
Database: MapMan bin assignment (PLAZA 5.0)
Identifier: 17.1.1.9.3
Parent bin: Protein biosynthesis > ribosome biogenesis > rRNA biosynthesis > ITS2 rRNA removal

Genes assigned to this bin (1):
- Pahal.9G020900
